Xylan degradation in Stachybotrys elegans

Class: Glycan degradation. Proteins placed by automatic annotation (unreviewed entries).

Other members. Genes: B0I35DRAFT_472107 (A0A8K0SDV4), B0I35DRAFT_364815 (A0A8K0SH55), B0I35DRAFT_463909 (A0A8K0SJ56), B0I35DRAFT_492599 (A0A8K0SKZ2), B0I35DRAFT_355674 (A0A8K0SMN0), B0I35DRAFT_434483 (A0A8K0SQM3), B0I35DRAFT_350503 (A0A8K0SS85), B0I35DRAFT_394124 (A0A8K0SU73), B0I35DRAFT_455187 (A0A8K0WIS7), B0I35DRAFT_363946 (A0A8K0WJE9), B0I35DRAFT_444852 (A0A8K0WJU4), B0I35DRAFT_363546 (A0A8K0WK71), B0I35DRAFT_490586 (A0A8K0WMB6), B0I35DRAFT_357594 (A0A8K0WPK7), B0I35DRAFT_476979 (A0A8K0WTR1)
